Vitamin A metabolism in Pongo abelii
Subsystem of 9601 (GEMsforTrophicLevels), a genome-scale metabolic model of Pongo abelii. It holds 9 reactions and 5 genes.

- PC-LD pool + retinol => 2-lysolecithin pool + retinyl-ester in the cytosol. Lecithin Retinol Acyltransferase, encoded by ENSPPYG00000015143. PMID 14596594, 1503811, 15474300.
- 11-cis-retinol + PC-LD pool => 2-lysolecithin pool + retinyl-ester in the cytosol. Lecithin Retinol Acyltransferase (11-Cis) (EC 1.14.14.1), no gene assigned. PMID 1503811.
- 9-cis-retinol + PC-LD pool => 2-lysolecithin pool + Fatty Acid 9-Cis-Retinol in the cytosol. Lecithin Retinol Acyltransferase (9-Cis) (EC 5.4.99.7), no gene assigned. PMID 1503811.
- 9-cis-retinol + NADP+ => 9-cis-retinal + H+ + NADPH in the cytosol. Retinol Dehydrogenase (9-Cis, NADPH) (EC 1.1.1.105), encoded by RDH11 or RDH12 or RDH13 or SDR16C5. PMID 12226107, 12372410, 12435598, 1503811, 15258582, 15322982.
- 9-cis-retinal + H+ + NADPH + O2 => 4-OH-retinal + H2O + NADP+ in the cytosol. RE1906 (EC 2.5.1.18), no gene assigned. PMID 9647871.
- 11-cis-retinal + H+ + NADPH + O2 => 4-OH-9-cis-retinal + H2O + NADP+ in the cytosol. RE1905 (EC 2.5.1.18), no gene assigned. PMID 9647871.
- H2O + 2 NAD+ + Vitamin A2 <=> 3 H+ + 2 NADH + All-Trans-3,4-Didehydroretinoate in the cytosol. RE2152 (EC 1.14.99.1), no gene assigned. PMID 9647871.
- 13,14-Epoxy-Retinol <=> 14-Hydroxy-4,14-Retro-Retinol in the cytosol. RE2250 (EC 2.1.1.6), no gene assigned. PMID 9647871.
- H2O + 13,14-Epoxy-Retinol <=> 13,14-Dihydroxy-Retinol in the cytosol. RE2452, no gene assigned. PMID 7642543.